MapMan bin: Secondary metabolism > phenolics > flavonoid biosynthesis > flavones
Species: Petunia axillaris
Database: MapMan bin assignment (PLAZA 5.0)
Identifier: 9.2.2.4
Parent bin: Secondary metabolism > phenolics > flavonoid biosynthesis
Child terms with annotated genes: Secondary metabolism > phenolics > flavonoid biosynthesis > flavones > type-I flavone synthase (2)

Secondary metabolism > phenolics > flavonoid biosynthesis > flavones > type-I flavone synthase (2):
Peaxi162Scf00815g00018, Peaxi162Scf00912g00134
